Pathway: Glutathione metabolism - Capilliphycus salinus
KEGG pathway csau00480
Organism: Capilliphycus salinus (Prokaryotes > Bacteria > Cyanobacteriota > Capilliphycus)
The steps and any description are KEGG's general ones. This genome's genes are matched to them by orthology.
Only part of this genome's gene assignments is listed here.
Class: Metabolism > Metabolism of other amino acids

Reactions:
- gamma-L-Glutamyl-L-cysteine => Glutathione. ATP + gamma-L-Glutamyl-L-cysteine + Glycine <=> ADP + Orthophosphate + Glutathione (R00497, EC 6.3.2.3). Catalysed by glutathione synthase: gshB (ACL6C3_07795).
- NADPH + Glutathione disulfide => NADP+ + Glutathione. 2 Glutathione + NADP+ <=> Glutathione disulfide + NADPH + H+ (R00115, EC 1.8.1.7). Catalysed by glutathione reductase (NADPH): gor (ACL6C3_10520).
- NADP+ => NADPH. 6-Phospho-D-gluconate + NADP+ <=> D-Ribulose 5-phosphate + CO2 + NADPH + H+ (R01528, EC 1.1.1.44). Catalysed by 6-phosphogluconate dehydrogenase: gnd (ACL6C3_25315).
- NADP+ => NADPH. beta-D-Glucose 6-phosphate + NADP+ <=> D-Glucono-1,5-lactone 6-phosphate + NADPH + H+ (R02736, EC 1.1.1.363, 1.1.1.49). Catalysed by glucose-6-phosphate 1-dehydrogenase: zwf (ACL6C3_24880).
